Organism: Hordeum vulgare
Source: MapMan bin assignment (PLAZA 5.0)

Genes assigned to this bin (1):
- Horvu_MOREX_2H01G249300

MapMan bin: Protein homeostasis > ubiquitin-proteasome system > ubiquitin-fold protein conjugation > Cullin-based ubiquitylation complexes > CUL4-DDB1 E3 ubiquitin ligase complexes > COP10-DET1 module > E2 conjugating enzyme variant component COP10
Identifier: 19.2.2.8.3.3.1
Parent bin: Protein homeostasis > ubiquitin-proteasome system > ubiquitin-fold protein conjugation > Cullin-based ubiquitylation complexes > CUL4-DDB1 E3 ubiquitin ligase complexes > COP10-DET1 module
